# Protein modification > phosphorylation > TKL protein kinase superfamily > protein kinase (LRK10-1-like)

Organism: Ananas comosus
Source: MapMan bin assignment (PLAZA 5.0)

Genes assigned to this bin (6):
- Aco017453
- Aco021483
- Aco021489
- Aco021703
- Aco023896
- Aco024823

Identifier: 18.4.1.20
Parent bin: Protein modification > phosphorylation > TKL protein kinase superfamily
